A KEGG organism pathway
Organism: Comamonas thiooxydans (Prokaryotes > Bacteria > Betaproteobacteria > Comamonas)
Genes are placed on KEGG's reference pathway by orthology. The organism may not use every step.

Reaction sequence 1
Step 1: Carbamoyl phosphate + L-Ornithine => L-Citrulline. Carbamoyl phosphate + L-Ornithine <=> Orthophosphate + L-Citrulline (R01398, EC 2.1.3.3). Catalysed by ornithine carbamoyltransferase: CtCNB1_3640.
Step 2: L-Citrulline + L-Aspartate => N-(L-Arginino)succinate. ATP + L-Citrulline + L-Aspartate <=> AMP + Diphosphate + N-(L-Arginino)succinate (R01954, EC 6.3.4.5). Catalysed by argininosuccinate synthase: CtCNB1_1399.
Step 3: N-(L-Arginino)succinate => L-Arginine + Fumarate. N-(L-Arginino)succinate <=> Fumarate + L-Arginine (R01086, EC 4.3.2.1). Catalysed by argininosuccinate lyase: CtCNB1_0929.

Reaction sequence 2 (genes listed for only part of it)
Step 1: Ammonia => L-Glutamine. ATP + L-Glutamate + Ammonia <=> ADP + Orthophosphate + L-Glutamine (R00253, EC 6.3.1.2). Catalysed by glutamine synthetase: CtCNB1_3271.
Step 2: L-Glutamine => Carbamoyl phosphate. 2 ATP + L-Glutamine + HCO3- + H2O <=> 2 ADP + Orthophosphate + L-Glutamate + Carbamoyl phosphate (R00575, EC 6.3.5.5). Catalysed by carbamoyl-phosphate synthase large subunit: CtCNB1_3215; carbamoyl-phosphate synthase small subunit: CtCNB1_3216.
Step 3: Carbamoyl phosphate => L-Citrulline. Reaction R01398 (CtCNB1_3640), as in step 1 of reaction sequence 1.
Step 4: L-Citrulline => N-(L-Arginino)succinate. Reaction R01954 (CtCNB1_1399), as in step 2 of reaction sequence 1.
Step 5: N-(L-Arginino)succinate => L-Arginine. Reaction R01086 (CtCNB1_0929), as in step 3 of reaction sequence 1.
Step 6: L-Arginine => CO2 + Ammonia. Reaction R13308. No gene is listed for this step.

Further reactions
L-Arginine => L-Ornithine + Urea. L-Arginine + H2O <=> L-Ornithine + Urea (R00551, EC 3.5.3.1). Catalysed by arginase: CtCNB1_4178.
L-Glutamate <=> Ammonia. L-Glutamate + NAD+ + H2O <=> 2-Oxoglutarate + Ammonia + NADH + H+ (R00243, EC 1.4.1.3). Catalysed by glutamate dehydrogenase (NAD(P)+): CtCNB1_0120.
L-Glutamate <=> Ammonia. L-Glutamate + NADP+ + H2O <=> 2-Oxoglutarate + Ammonia + NADPH + H+ (R00248, EC 1.4.1.3). Catalysed by glutamate dehydrogenase (NAD(P)+): CtCNB1_0120.
L-Glutamine => Ammonia. L-Glutamine + H2O <=> L-Glutamate + Ammonia (R00256, EC 3.5.1.38, 6.3.5.5). Catalysed by carbamoyl-phosphate synthase large subunit: CtCNB1_3215; carbamoyl-phosphate synthase small subunit: CtCNB1_3216; glutamin-(asparagin-)ase: CtCNB1_0406.
Urea => Ammonia + HCO3-. Urea + 2 H2O <=> HCO3- + 2 Ammonia (R13420, EC 3.5.1.5). Catalysed by urease subunit alpha: CtCNB1_4523; urease subunit beta: CtCNB1_4521; urease subunit gamma: CtCNB1_4519.

This pathway is Arginine biosynthesis - Comamonas thiooxydans.
KEGG pathway ctt00220
Class: Metabolism > Amino acid metabolism

Modules complete in this genome
Ornithine biosynthesis, glutamate => ornithine (M00028)
Arginine biosynthesis, ornithine => arginine (M00844)
